Organism: Shewanella piezotolerans WP3. Proteins placed by automatic annotation (unreviewed entries).

Sub-pathway: glycolate from 2-phosphoglycolate
Step 1 of 1: phosphoglycolate phosphatase (EC 3.1.3.18). Genes: gph (swp_2073, B8CNJ5)
  2-phosphoglycolate + H2O = glycolate + phosphate [RHEA:14369]

Pathway: glycolate biosynthesis (organic acid metabolism) in Shewanella piezotolerans WP3.
